Protoheme biosynthesis in Candidatus Ichthyocystis hellenicum

Class: Porphyrin-containing compound metabolism. Proteins placed by automatic annotation (unreviewed entries).

Sub-pathway: protoheme from protoporphyrin-IX
Step 1 of 1: protoporphyrin ferrochelatase (EC 4.98.1.1); coproporphyrin ferrochelatase (EC 4.99.1.9). Genes: hemH (Ark11_1231, A0A0S4M2N0)
  heme b + 2 H(+) = protoporphyrin IX + Fe(2+) [RHEA:22584]
  Fe-coproporphyrin III + 2 H(+) = coproporphyrin III + Fe(2+) [RHEA:49572]

Not placed at a step:
Other members. Genes: Ark11_0988 (A0A0S4M472)
